# Sash1
Organism: Rattus norvegicus (translated from human by orthology)
Identifier: A0A8I6GLI1

Regulation collected from pathway and interaction resources:
Signalling regulators without a cited paper, each acts on Sash1: Lats1 [PhosphoSite]
E2f4 regulates transcription of Sash1 [HTRIdb; PMID 17531812]
Foxa1 regulates transcription of Sash1 [PAZAR, ReMap, DoRothEA confidence B; PMID 21572391]
Foxp3 regulates transcription of Sash1 [HTRIdb; PMID 20554955]
Binding partners, no direction known: A6IW61 [BioGRID, InnateDB; PMID 23776175]; Nck1 [DOMINO, SPIKE; PMID 17474147]